D-alanine biosynthesis in Tepiditoga spiralis

Class: Amino-acid biosynthesis. Proteins placed by automatic annotation (unreviewed entries).

Sub-pathway: D-alanine from L-alanine
Step 1 of 1: alanine racemase (EC 5.1.1.1). Genes: OSSY52_11710 (A0A7G1G3M6)
  L-alanine = D-alanine [RHEA:20249]
